Protein homeostasis > ubiquitin-proteasome system > membrane-associated protein degradation > ER-associated protein degradation (ERAD) > delivery to proteasome > ubiquitin shuttling factor (RAD23)
Magnolia biondii, MapMan bin assignment (PLAZA 5.0)

Identifier: 19.2.4.2.4.1
Parent bin: Protein homeostasis > ubiquitin-proteasome system > membrane-associated protein degradation > ER-associated protein degradation (ERAD) > delivery to proteasome

Genes assigned to this bin (2):
- MBI13_g10047_MAGBIO
- MBI18_g04362_MAGBIO
